Pathway: Benzoate degradation - Candidatus Planktophila limnetica
KEGG pathway plim00362
Organism: Candidatus Planktophila limnetica (Prokaryotes > Bacteria > Actinomycetota > Planktophila)
Derived from the reference map by orthology, which does not show that the pathway is active here.
Class: Metabolism > Xenobiotics biodegradation and metabolism

Reactions
  3-Oxoadipyl-CoA => Succinyl-CoA + Acetyl-CoA. Succinyl-CoA + Acetyl-CoA <=> CoA + 3-Oxoadipyl-CoA (R00829, EC 2.3.1.16). Catalysed by acetyl-CoA acyltransferase: PHILAsVB114_02780.
  3-Oxopimeloyl-CoA => Glutaryl-CoA. 3-Oxopimeloyl-CoA + CoA <=> Glutaryl-CoA + Acetyl-CoA (R05586, EC 2.3.1.16). Catalysed by acetyl-CoA acyltransferase: PHILAsVB114_02780.
  Acetoacetyl-CoA => Acetyl-CoA. 2 Acetyl-CoA <=> CoA + Acetoacetyl-CoA (R00238, EC 2.3.1.16). Catalysed by acetyl-CoA acyltransferase: PHILAsVB114_02780.

Compounds on the reference map, across all species
Pyruvate; Acetyl-CoA; Oxaloacetate; Acetaldehyde; Catechol; Succinyl-CoA; Phenol; 4-Hydroxybenzoate; Benzoate; 2,3-Dihydroxybenzoate; 3,4-Dihydroxybenzoate; Acetoacetyl-CoA; Benzoyl-CoA; Glutaryl-CoA; Hydroquinone; 3-Hydroxybenzoate; 2-Hydroxy-2,4-pentadienoate; 2,5-Dihydroxybenzoate; 2-Hydroxymuconate semialdehyde; 3-Oxoadipate; Crotonoyl-CoA; Pimeloyl-CoA; (S)-3-Hydroxybutanoyl-CoA; 3-Carboxy-cis,cis-muconate; 2-Carboxy-2,5-dihydro-5-oxofuran-2-acetate; Benzene; Resorcinol; 2-Maleylacetate; 3-Oxoadipyl-CoA; Glutaconyl-1-CoA; cis,cis-Muconate; 2-Hydroxymuconate; 4-Methoxybenzoate; Benzene-1,2,4-triol; 4-Hydroxybenzoyl-CoA; gamma-Oxalocrotonate; 2-Oxo-2,3-dihydrofuran-5-acetate; 4-Hydroxy-2-oxopentanoate; 2-Pyrone-4,6-dicarboxylate; 3-Hydroxy-cis,cis-muconate; 4-Oxocyclohexanecarboxylate; cis-1,2-Dihydrobenzene-1,2-diol; 4-Carboxy-4-hydroxy-2-oxoadipate; (1E,3E)-4-Hydroxybuta-1,3-diene-1,2,4-tricarboxylate; trans-4-Hydroxycyclohexanecarboxylate; (1E)-4-Oxobut-1-ene-1,2,4-tricarboxylate; 3-Carboxy-2-hydroxymuconate semialdehyde; 4-Carboxy-2-hydroxymuconate semialdehyde; 3-Carboxy-2,5-dihydro-5-oxofuran-2-acetate; 2-Hydroxy-2-hydropyrone-4,6-dicarboxylate; Parapyruvate; 4-Methylene-2-oxoglutarate; (1R,6S)-1,6-Dihydroxycyclohexa-2,4-diene-1-carboxylate; Cyclohexa-1,5-diene-1-carbonyl-CoA; 2-Aminobenzenesulfonate; 3-Sulfocatechol; 3-Hydroxypimeloyl-CoA; 3-Oxopimeloyl-CoA; 6-Carboxyhex-2-enoyl-CoA; 6-Hydroxycyclohex-1-ene-1-carbonyl-CoA; Cyclohexa-2,5-diene-1-carbonyl-CoA; Cyclohexa-1,4-diene-1-carbonyl-CoA; Cyclohex-1-ene-1-carbonyl-CoA; 2-Hydroxycyclohexane-1-carbonyl-CoA; 2-Oxocyclohexane-1-carbonyl-CoA; 6-Oxocyclohex-1-ene-1-carbonyl-CoA; Cyclohexane-1-carboxylate; Cyclohexane-1-carbonyl-CoA; 5-Carboxy-2-pentenoyl-CoA; (S)-5-Oxo-2,5-dihydrofuran-2-acetate; 3,4-Didehydroadipyl-CoA; 3,4-Didehydroadipyl-CoA semialdehyde; 2,3-Epoxy-2,3-dihydrobenzoyl-CoA; 2,6-Dihydroxybenzoate; cis-4-Hydroxycyclohexane-1-carboxylate; 4-Oxocyclohex-2-ene-1-carboxylate; 4-Oxocyclohex-2,5-dienecarboxylate

Related pathways
  Glycolysis / Gluconeogenesis; Citrate cycle (TCA cycle); Tyrosine metabolism; Phenylalanine metabolism; Folate biosynthesis
